Lycopene biosynthesis in Oryza glaberrima

Class: Carotenoid biosynthesis. Proteins placed by automatic annotation (unreviewed entries).

Member: 15-cis-phytoene desaturase (EC 1.3.5.5). Genes: ORGLA03G0059500 (I1P899)
  2 a plastoquinone + 15-cis-phytoene = 9,9',15-tri-cis-zeta-carotene + 2 a plastoquinol [RHEA:30287]
Member: 9,9'-di-cis-zeta-carotene desaturase (EC 1.3.5.6). Genes: LOC127780101 (I1Q8Y4)
  9,9'-di-cis-zeta-carotene + 2 a quinone = 7,7',9,9'-tetra-cis-lycopene + 2 a quinol [RHEA:30955]
Member: prolycopene isomerase (EC 5.2.1.13). Genes: ORGLA11G0146600 (I1R124)
  7,7',9,9'-tetra-cis-lycopene = all-trans-lycopene [RHEA:30971]
